# Cellular respiration > oxidative phosphorylation > NADH dehydrogenase complex > non-core modules > beta subcomplex > component NDUFB4/B15

Organism: Zea mays
Source: MapMan bin assignment (MapMan store resource 537)

Genes assigned to this bin (3):
- LOC103636535 (uncharacterized LOC103636535)
- LOC103637583 (proline-, glutamic acid- and leucine-rich protein 1-like)
- Zm00001d012742

Identifier: 2.4.1.4.2.4
Parent bin: Cellular respiration > oxidative phosphorylation > NADH dehydrogenase complex > non-core modules > beta subcomplex
